A KEGG organism pathway
Organism: Carex rostrata (bottle sedge) (Eukaryotes > Plants > Monocots > Sedge family)
Genes are placed on KEGG's reference pathway by orthology. The organism may not use every step.
Only part of this genome's gene assignments is listed here.

Reactions
Phosphatidylcholine => Linoleate. Phosphatidylcholine + H2O <=> 1-Acyl-sn-glycero-3-phosphocholine + Linoleate (R07064, EC 3.1.1.4). Catalysed by secretory phospholipase A2: 144551335.

The pathway described above: Linoleic acid metabolism - Carex rostrata (bottle sedge)
KEGG pathway crot00591
Class: Metabolism > Lipid metabolism
